esterified suberin biosynthesis

Organism: Amborella trichopoda
Source: AmborellaCyc enzyme list, placed on PMN pathways by enzyme name (computationally predicted pathway/genome database)

Reaction steps:
1. feruloyl-CoA + 16-hydroxypalmitate => coenzyme A + 16-feruloyloxypalmitate (EC 2.3.1.188; RXN-10749)
   enzyme: omega-hydroxypalmitate O-feruloyl transferase, encoded by V1.0_SCAFFOLD00016.187, V1.0_SCAFFOLD00086.119, V1.0_SCAFFOLD00057.237, V1.0_SCAFFOLD00057.238, V1.0_SCAFFOLD00028.125, V1.0_SCAFFOLD00047.43, V1.0_SCAFFOLD00066.40

Genes (7): V1.0_SCAFFOLD00016.187, V1.0_SCAFFOLD00086.119, V1.0_SCAFFOLD00057.237, V1.0_SCAFFOLD00057.238, V1.0_SCAFFOLD00028.125, V1.0_SCAFFOLD00047.43, V1.0_SCAFFOLD00066.40

Identifier: PWY-7120
Pathway class: Metabolic Clusters; Plant Cell Structures
Linked pathways: 16-hydroxypalmitate -> suberin monomers biosynthesis
Evidence in the reference record: experimental
References: PMID 19759341, 19846769, 17259262

Summary (from the reference record of this pathway):
Suberin is a polymeric plant cell wall constituent mainly found in the epidermal tissues of underground plant parts. Suberin consists of two domains, a polyaromatic and a polyaliphatic domain. The polyaromatics are predominately located within the primary cell wall, and the polyaliphatics are located between the primary cell wall and the plasmalemma. The two domains are supposed to be cross-linked. Esterification of the different aliphatic monomers to the aromatic components and glycerol may be an important means of achieving the cross-linking that is required to form a protective hydrophobic polymeric matrix [PMID 19846769].
